One subsystem of EMBL GEMs Nitratireductor basaltis UMTGB225, a genome-scale metabolic model of Nitratireductor basaltis UMTGB225: 5 reactions and 1 gene.
The model file names no subsystems; reactions are grouped by the subsystem or pathway that their identifiers have in BiGG, VMH, KEGG or MetaCyc, so a group may be only a fragment of its pathway.

- Acetyl-CoA + Decanoyl CoA <-> 3-Oxododecanoyl-CoA + CoA in the cytosol. Acetyl CoA C acyltransferase  decanoyl CoA (EC 2.3.1.16), no gene assigned.
- Acetyl-CoA + Dodecanoyl CoA n C120CoA <-> 3-Oxotetradecanoyl-CoA + CoA in the cytosol. Acetyl CoA C acyltransferase  dodecanoyl CoA, no gene assigned.
- O2 + 2 2-Methylbutanoyl-CoA -> 2 H2O + 2 Trans-2-Methylbut-2-enoyl-CoA in the cytosol. Acyl CoA dehydrogenase  2 methylbutnoyl CoA (EC 1.3.99.2), encoded by WP_036479998.1.
- NAD+ + Decanoyl CoA <-> Trans-Dec-2-enoyl-CoA + H+ + NADH in the cytosol. Acyl CoA dehydrogenase  decanoyl CoA (EC 1.1.1, 1.3.99.3), encoded by WP_036479998.1.
- NAD+ + Dodecanoyl CoA n C120CoA <-> H+ + NADH + Trans Dodec 2 enoyl CoA in the cytosol. Acyl CoA dehydrogenase  dodecanoyl CoA, encoded by WP_036479998.1.

Subsystem: Lipids